Lipid metabolism > fatty acid biosynthesis > citrate shuttle > ATP-dependent citrate lyase heterodimer
Zoysia japonica ssp. nagirizaki, MapMan bin assignment (PLAZA 5.0)

Identifier: 5.1.1.2
Parent bin: Lipid metabolism > fatty acid biosynthesis > citrate shuttle
Child terms with annotated genes: Lipid metabolism > fatty acid biosynthesis > citrate shuttle > ATP-dependent citrate lyase heterodimer > alpha chain (3); Lipid metabolism > fatty acid biosynthesis > citrate shuttle > ATP-dependent citrate lyase heterodimer > beta chain (2)

Lipid metabolism > fatty acid biosynthesis > citrate shuttle > ATP-dependent citrate lyase heterodimer > alpha chain (3):
- Zjn_sc00038.1.g02390.1.am.mkhc
- Zjn_sc00128.1.g00650.1.sm.mkhc
- Zjn_sc00016.1.g07010.1.sm.mkhc

Lipid metabolism > fatty acid biosynthesis > citrate shuttle > ATP-dependent citrate lyase heterodimer > beta chain (2):
Zjn_sc00005.1.g02520.1.sm.mkhc, Zjn_sc00011.1.g08450.1.am.mkhc
